Protein biosynthesis > organelle machinery > plastidial ribosome biogenesis > plastidial ribosome-associated proteins
Physcomitrium patens, MapMan bin assignment (MapMan store resource 542)

Identifier: 17.6.2.4
Parent bin: Protein biosynthesis > organelle machinery > plastidial ribosome biogenesis
Child terms with annotated genes: Protein biosynthesis > organelle machinery > plastidial ribosome biogenesis > plastidial ribosome-associated proteins > hibernation-promoting factor (PSRP1) (2); Protein biosynthesis > organelle machinery > plastidial ribosome biogenesis > plastidial ribosome-associated proteins > ribosome biogenesis factor (PAC) (1); Protein biosynthesis > organelle machinery > plastidial ribosome biogenesis > plastidial ribosome-associated proteins > ribosome biogenesis factor (CRASS) (3); Protein biosynthesis > organelle machinery > plastidial ribosome biogenesis > plastidial ribosome-associated proteins > ribosome biogenesis factor (RsgA) (1); Protein biosynthesis > organelle machinery > plastidial ribosome biogenesis > plastidial ribosome-associated proteins > ribosome biogenesis factor (CGL20) (2); Protein biosynthesis > organelle machinery > plastidial ribosome biogenesis > plastidial ribosome-associated proteins > ribosome biogenesis GTPase (RgbA) (1)

Protein biosynthesis > organelle machinery > plastidial ribosome biogenesis > plastidial ribosome-associated proteins > hibernation-promoting factor (PSRP1) (2):
pp3c18_22260v3.1, pp3c21_1350v3.1

Protein biosynthesis > organelle machinery > plastidial ribosome biogenesis > plastidial ribosome-associated proteins > ribosome biogenesis factor (PAC) (1):
- pp3c5_15510v3.1

Protein biosynthesis > organelle machinery > plastidial ribosome biogenesis > plastidial ribosome-associated proteins > ribosome biogenesis factor (CRASS) (3):
pp3c1_25290v3.1, pp3c10_16560v3.1, pp3c2_14600v3.1

Protein biosynthesis > organelle machinery > plastidial ribosome biogenesis > plastidial ribosome-associated proteins > ribosome biogenesis factor (RsgA) (1):
pp3c14_19540v3.1

Protein biosynthesis > organelle machinery > plastidial ribosome biogenesis > plastidial ribosome-associated proteins > ribosome biogenesis factor (CGL20) (2):
- pp3c1_36270v3.1
- pp3c2_3480v3.1

Protein biosynthesis > organelle machinery > plastidial ribosome biogenesis > plastidial ribosome-associated proteins > ribosome biogenesis GTPase (RgbA) (1):
pp3c16_16460v3.1
